Phosphatidylethanolamine biosynthesis in Gopherus evgoodei

Class: Phospholipid metabolism. Proteins placed by automatic annotation (unreviewed entries).

Sub-pathway: phosphatidylethanolamine from CDP-diacylglycerol
Step 2 of 2: phosphatidylserine decarboxylase (EC 4.1.1.65). Genes: PISD (A0A8C4YE76)
  a 1,2-diacyl-sn-glycero-3-phospho-L-serine + H(+) = a 1,2-diacyl-sn-glycero-3-phosphoethanolamine + CO2 [RHEA:20828]

Not placed at a step:
Other members. Genes: LOC115651449 (A0A8C4VIB9)
